AGORA2 Rhizobium leguminosarum bv phaseoli CCGM1: Citric acid cycle
Organism: Rhizobium leguminosarum bv phaseoli CCGM1
21 reactions and 19 genes.

1. succinate dehyrdogenase, EC 1.3.99.1
   FADH2 + Ubiquinone-8 <-> FAD + Ubiquinol-8  (cytosol)
   Genes: ((RLPCCGM1_RS15320 or RLPCCGM1_RS03250) and RLPCCGM1_RS15310) or RLPCCGM1_RS15330 or RLPCCGM1_RS15325

2. 3-Carboxy-1-hydroxypropyl-ThPP:lipoamide, EC 1.2.4.2
   3-Carboxy-1-hydroxypropyl-ThPP + lipoamide <-> S-Succinyldihydrolipoamide + Thiamine diphosphate  (cytosol)
   Genes: RLPCCGM1_RS15265

3. 2-oxoglutarate dehydrogenase, EC 1.2.4.2
   2-Oxoglutarate + H+ + Thiamine diphosphate -> 3-Carboxy-1-hydroxypropyl-ThPP + CO2  (cytosol)
   Genes: RLPCCGM1_RS15265

4. Aconitase, EC 4.2.1.3
   Citrate <-> Isocitrate  (cytosol)

5. aconitase (half-reaction B, Isocitrate hydro-lyase), EC 4.2.1.3
   cis-Aconitate + H2O <-> Isocitrate  (cytosol)
   Genes: RLPCCGM1_RS15560 and unknown gene

6. Isocitrate Dehydrogenase (NADP), EC 1.1.1.42
   Isocitrate + NADP+ -> 2-Oxoglutarate + CO2 + NADPH  (cytosol)

7. Isocitrate lyase, EC 4.1.3.1
   Isocitrate -> glyoxylate + Succinate  (cytosol)
   Genes: RLPCCGM1_RS20290

8. succinate dehydrogenase, EC 1.3.5.2
   FAD + Succinate <-> FADH2 + Fumarate  (cytosol)
   Genes: RLPCCGM1_RS15330 or RLPCCGM1_RS15325 or ((RLPCCGM1_RS15320 or RLPCCGM1_RS03250) and RLPCCGM1_RS15310 and unknown gene)

9. fumarate reductase, EC 1.3.99.1
   Fumarate + Menaquinol 8 -> Menaquinone 8 + Succinate  (cytosol)
   Genes: (RLPCCGM1_RS03250 or RLPCCGM1_RS15320) or (unknown gene and RLPCCGM1_RS15325 and unknown gene and RLPCCGM1_RS15330 and unknown genes or ((RLPCCGM1_RS03250 or RLPCCGM1_RS15320) and RLPCCGM1_RS15310)

10. succinate dehydrogenase (irreversible), EC 1.3.5.2
   Ubiquinone-8 + Succinate -> Fumarate + Ubiquinol-8  (cytosol)
   Genes: (RLPCCGM1_RS15320 or RLPCCGM1_RS03250) or (RLPCCGM1_RS15325 and RLPCCGM1_RS15330 and unknown genes or ((RLPCCGM1_RS15320 or RLPCCGM1_RS03250) and RLPCCGM1_RS15310)

11. fumarate reductase, EC 1.3.99.1
   2-Demethylmenaquinol 8 + Fumarate -> 2-Demethylmenaquinone 8 + Succinate  (cytosol)
   Genes: (RLPCCGM1_RS15320 or RLPCCGM1_RS03250) or unknown genes and RLPCCGM1_RS15325 and unknown gene and RLPCCGM1_RS15330 and unknown gene) or ((RLPCCGM1_RS15320 or RLPCCGM1_RS03250) and RLPCCGM1_RS15310)

12. succinyl-CoA synthetase (ADP-forming), EC 6.2.1.5
   ATP + CoA + Succinate <-> ADP + phosphate + Succinyl-CoA  (cytosol)
   Genes: RLPCCGM1_RS15280 and RLPCCGM1_RS15270

13. succinyl-CoA:enzyme N6-(dihydrolipoyl)lysine S-succinyltransferase, irreversible
   dihydrolipoamide + Succinyl-CoA -> S-Succinyldihydrolipoamide + CoA  (cytosol)
   Genes: RLPCCGM1_RS15255

14. fumarate reductase, EC 1.3.99.1
   Fumarate + Ubiquinol-8 -> Ubiquinone-8 + Succinate  (cytosol)

15. Fumarase, EC 4.2.1.2
   Fumarate + H2O <-> L-malate  (cytosol)
   Genes: RLPCCGM1_RS07310 or RLPCCGM1_RS07295

16. Malate Dehydrogenase, EC 1.1.1.299, 1.1.1.37
   L-malate + NAD+ <-> H+ + NADH + Oxaloacetate  (cytosol)
   Genes: RLPCCGM1_RS29180 or RLPCCGM1_RS15285

17. citrate synthase, EC 2.3.3.1, 2.3.3.16, 2.3.3.3
   Acetyl-CoA + H2O + Oxaloacetate -> Citrate + CoA + H+  (cytosol)

18. aconitase (half-reaction A, Citrate hydro-lyase), EC 4.2.1.3
   Citrate <-> cis-Aconitate + H2O  (cytosol)
   Genes: unknown gene and RLPCCGM1_RS15560

19. Oxaloacetate synthase, reversible, EC 2.3.3.1, 2.3.3.3, 4.1.3.7
   Citrate + CoA + H+ <-> Acetyl-CoA + H2O + Oxaloacetate  (cytosol)
   Genes: RLPCCGM1_RS05680 or RLPCCGM1_RS04595

20. phosphoenolpyruvate carboxykinase, EC 4.1.1.49
   ATP + Oxaloacetate <-> ADP + CO2 + Phosphoenolpyruvate  (cytosol)
   Genes: RLPCCGM1_RS16705

21. malic enzyme (NAD), EC 1.1.1.38
   L-malate + NAD+ -> CO2 + NADH + Pyruvate  (cytosol)
   Genes: RLPCCGM1_RS07190